Isopentenyl diphosphate biosynthesis via DXP pathway in Knoellia sinensis KCTC 19936

Class: Isoprenoid biosynthesis. Proteins placed by automatic annotation (unreviewed entries).

Sub-pathway: isopentenyl diphosphate from 1-deoxy-D-xylulose 5-phosphate
Step 1 of 6: 1-deoxy-D-xylulose-5-phosphate reductoisomerase (EC 1.1.1.267). Genes: dxr (N802_19335, A0A0A0J587)
  2-C-methyl-D-erythritol 4-phosphate + NADP(+) = 1-deoxy-D-xylulose 5-phosphate + NADPH + H(+) [RHEA:13717]
Step 3 of 6: 4-(cytidine 5'-diphospho)-2-C-methyl-D-erythritol kinase (EC 2.7.1.148). Genes: ispE (N802_15405, A0A0A0J607)
  4-CDP-2-C-methyl-D-erythritol + ATP = 4-CDP-2-C-methyl-D-erythritol 2-phosphate + ADP + H(+) [RHEA:18437]
Step 4 of 6: 2-C-methyl-D-erythritol 2,4-cyclodiphosphate synthase (EC 4.6.1.12). Genes: ispF (N802_13515, A0A0A0JA79)
  4-CDP-2-C-methyl-D-erythritol 2-phosphate = 2-C-methyl-D-erythritol 2,4-cyclic diphosphate + CMP [RHEA:23864]
Step 5 of 6: (E)-4-hydroxy-3-methylbut-2-enyl-diphosphate synthase (flavodoxin) (EC 1.17.7.3). Genes: ispG (N802_19345, A0A0A0J8F4)
  (2E)-4-hydroxy-3-methylbut-2-enyl diphosphate + oxidized [flavodoxin] + H2O + 2 H(+) = 2-C-methyl-D-erythritol 2,4-cyclic diphosphate + reduced [flavodoxin] [RHEA:43604]
Step 6 of 6: 4-hydroxy-3-methylbut-2-enyl diphosphate reductase (EC 1.17.7.4). Genes: ispH (N802_07730, A0A0A0J964)
  isopentenyl diphosphate + 2 oxidized [2Fe-2S]-[ferredoxin] + H2O = (2E)-4-hydroxy-3-methylbut-2-enyl diphosphate + 2 reduced [2Fe-2S]-[ferredoxin] + 2 H(+) [RHEA:24488]
  dimethylallyl diphosphate + 2 oxidized [2Fe-2S]-[ferredoxin] + H2O = (2E)-4-hydroxy-3-methylbut-2-enyl diphosphate + 2 reduced [2Fe-2S]-[ferredoxin] + 2 H(+) [RHEA:24825]
